A KEGG organism pathway
Organism: Flavobacterium keumense (Prokaryotes > Bacteria > Bacteroidota > Flavobacterium)
Genes are placed on KEGG's reference pathway by orthology. The organism may not use every step.
Only part of this genome's gene assignments is listed here.

## Reaction sequence 1
1. 5-Phospho-alpha-D-ribose 1-diphosphate <=> 1-(5-Phospho-D-ribosyl)-ATP. 1-(5-Phospho-D-ribosyl)-ATP + Diphosphate <=> ATP + 5-Phospho-alpha-D-ribose 1-diphosphate (R01071, EC 2.4.2.17). Catalysed by ATP phosphoribosyltransferase: hisG (MG292_08685).
2. 1-(5-Phospho-D-ribosyl)-ATP => Phosphoribosyl-AMP. 1-(5-Phospho-D-ribosyl)-ATP + H2O <=> Phosphoribosyl-AMP + Diphosphate (R04035, EC 3.6.1.31). Catalysed by phosphoribosyl-AMP cyclohydrolase / phosphoribosyl-ATP pyrophosphohydrolase: hisIE (MG292_08645).
3. Phosphoribosyl-AMP => 5-(5-Phospho-D-ribosylaminoformimino)-1-(5-phosphoribosyl)-imidazole-4-carboxamide. Phosphoribosyl-AMP + H2O <=> 5-(5-Phospho-D-ribosylaminoformimino)-1-(5-phosphoribosyl)-imidazole-4-carboxamide (R04037, EC 3.5.4.19). Catalysed by phosphoribosyl-AMP cyclohydrolase / phosphoribosyl-ATP pyrophosphohydrolase: hisIE.
4. 5-(5-Phospho-D-ribosylaminoformimino)-1-(5-phosphoribosyl)-imidazole-4-carboxamide <=> N-(5'-Phospho-D-1'-ribulosylformimino)-5-amino-1-(5''-phospho-D-ribosyl)-4-imidazolecarboxamide (R04640, EC 5.3.1.16). Catalysed by phosphoribosylformimino-5-aminoimidazole carboxamide ribotide isomerase: hisA (MG292_08655).
5. N-(5'-Phospho-D-1'-ribulosylformimino)-5-amino-1-(5''-phospho-D-ribosyl)-4-imidazolecarboxamide => D-erythro-1-(Imidazol-4-yl)glycerol 3-phosphate. N-(5'-Phospho-D-1'-ribulosylformimino)-5-amino-1-(5''-phospho-D-ribosyl)-4-imidazolecarboxamide + L-Glutamine <=> D-erythro-1-(Imidazol-4-yl)glycerol 3-phosphate + 1-(5'-Phosphoribosyl)-5-amino-4-imidazolecarboxamide + L-Glutamate (R04558, EC 4.3.2.10). Catalysed by imidazole glycerol-phosphate synthase subunit HisF: MG292_05640, hisF (MG292_08650); imidazole glycerol-phosphate synthase subunit HisH: hisH (MG292_05635), hisH (MG292_08660).
6. D-erythro-1-(Imidazol-4-yl)glycerol 3-phosphate => 3-(Imidazol-4-yl)-2-oxopropyl phosphate. D-erythro-1-(Imidazol-4-yl)glycerol 3-phosphate <=> 3-(Imidazol-4-yl)-2-oxopropyl phosphate + H2O (R03457, EC 4.2.1.19). Catalysed by imidazoleglycerol-phosphate dehydratase / histidinol-phosphatase: hisB (MG292_08665).
7. 3-(Imidazol-4-yl)-2-oxopropyl phosphate <=> L-Histidinol phosphate. L-Histidinol phosphate + 2-Oxoglutarate <=> 3-(Imidazol-4-yl)-2-oxopropyl phosphate + L-Glutamate (R03243, EC 2.6.1.9). Catalysed by histidinol-phosphate aminotransferase: hisC (MG292_08675).
8. L-Histidinol phosphate => L-Histidinol. L-Histidinol phosphate + H2O <=> L-Histidinol + Orthophosphate (R03013, EC 3.1.3.15). Catalysed by imidazoleglycerol-phosphate dehydratase / histidinol-phosphatase: hisB.
9. L-Histidinol => L-Histidinal. L-Histidinol + NAD+ <=> L-Histidinal + NADH + H+ (R03012, EC 1.1.1.23). Catalysed by histidinol dehydrogenase: hisD (MG292_08680).
10. L-Histidinal => L-Histidine. L-Histidinal + H2O + NAD+ <=> L-Histidine + NADH + H+ (R01163, EC 1.1.1.23). Catalysed by histidinol dehydrogenase: hisD.

## Further reactions
- N-Formimino-L-glutamate => L-Glutamate. N-Formimino-L-glutamate + H2O <=> L-Glutamate + Formamide (R02285, EC 3.5.3.8). Catalysed by formiminoglutamase: MG292_09590.
- Imidazole-4-acetaldehyde => Imidazole-4-acetate. Imidazole-4-acetaldehyde + NAD+ + H2O <=> Imidazole-4-acetate + NADH + H+ (R04065, EC 1.2.1.3). Catalysed by aldehyde dehydrogenase (NAD+): MG292_09200.
- L-Histidine => Histamine. L-Histidine <=> Histamine + CO2 (R01167, EC 4.1.1.22). Catalysed by histidine decarboxylase: MG292_00120.

Name of this pathway: Histidine metabolism - Flavobacterium keumense
KEGG pathway fke00340
Class: Metabolism > Amino acid metabolism

## Modules complete in this genome
- Histidine biosynthesis, PRPP => histidine (M00026)
